Polyamine metabolism > putrescine biosynthesis > cytosolic pathway
Oryza brachyantha, MapMan bin assignment (PLAZA 5.0)

Identifier: 8.1.2
Parent bin: Polyamine metabolism > putrescine biosynthesis
Child terms with annotated genes: Polyamine metabolism > putrescine biosynthesis > cytosolic pathway > ornithine decarboxylase (1)

Polyamine metabolism > putrescine biosynthesis > cytosolic pathway > ornithine decarboxylase (1):
- OB09G24780
